Amino acid metabolism > biosynthesis > glutamate family > histidine > histidinol-phosphate aminotransferase
Coffea canephora, MapMan bin assignment (PLAZA 5.0)

Identifier: 4.1.1.2.7
Parent bin: Amino acid metabolism > biosynthesis > glutamate family > histidine

Genes assigned to this bin (1):
- Cc02_g14680
